KBase model GCF_000195975.1: Alternate Carbon Metabolism
Organism: Parasynechococcus marenigrum WH 8102
4 reactions and 4 genes.
The model file names no subsystems; reactions are grouped by the subsystem or pathway that their identifiers have in BiGG, VMH, KEGG or MetaCyc, so a group may be only a fragment of its pathway.

1. Glycolate oxidase
   Glycolate + Ubiquinone-8 <=> Glyoxalate + Ubiquinol-8  (cytosol)
   Genes: TX72_RS09100 and TX72_RS00810 and TX72_RS00820

2. Glycolate oxidase
   Glycolate + Menaquinone 8 => Glyoxalate + Menaquinol 8  (cytosol)
   Genes: TX72_RS00810 and TX72_RS09100 and TX72_RS00820

3. Glycolate oxidase
   Glycolate + 2-Demethylmenaquinone 8 => Glyoxalate + 2-Demethylmenaquinol 8  (cytosol)
   Genes: TX72_RS09100 and TX72_RS00810 and TX72_RS00820

4. Amylomaltase (maltohexaose), EC 2.4.1.25
   Maltose + Maltohexaose <=> D-Glucose + Maltoheptaose  (cytosol)
   Genes: TX72_RS04790